# Arabinogalactan biosynthesis - Mycobacterium - Actinobacillus suis ATCC 33415
KEGG pathway ass00572
Organism: Actinobacillus suis ATCC 33415 (Prokaryotes > Bacteria > other Gammaproteobacteria > Actinobacillus)
Derived from the reference map by orthology, which does not show that the pathway is active here.
Class: Metabolism > Glycan biosynthesis and metabolism

Galactofuranan biosynthesis, decaprenyl phosphate + UDP-GlcNAc (+ dTDP-Rha/UDP-Galf) => GL-5 (module M00888, partly present):
(1) Decaprenol phosphate + UDP-N-acetyl-D-glucosamine => GlcNAc-pyrophosphoryldecaprenol. UDP-N-acetyl-D-glucosamine + Decaprenol phosphate <=> UMP + GlcNAc-pyrophosphoryldecaprenol (R12075, EC 2.7.8.35). Catalysed by UDP-GlcNAc:undecaprenyl-phosphate/decaprenyl-phosphate GlcNAc-1-phosphate transferase: ASU1_09905.
(2) GlcNAc-pyrophosphoryldecaprenol + dTDP-L-rhamnose => Rhamnosyl-N-acetyl-glucosaminyl-decaprenyl diphosphate. Reaction R12077. No gene is listed for this step.
(3) Rhamnosyl-N-acetyl-glucosaminyl-decaprenyl diphosphate + UDP-alpha-D-galactofuranose => Glycolipid 3. UDP-alpha-D-galactofuranose + Rhamnosyl-N-acetyl-glucosaminyl-decaprenyl diphosphate <=> UDP + Glycolipid 3 (R12078, EC 2.4.1.287). Catalysed by rhamnopyranosyl-N-acetylglucosaminyl-diphospho-decaprenol beta-1,3/1,4-galactofuranosyltransferase: ASU1_10605.
(4) Glycolipid 3 => Glycolipid 4. UDP-alpha-D-galactofuranose + Glycolipid 3 <=> UDP + Glycolipid 4 (R12079, EC 2.4.1.287). Catalysed by rhamnopyranosyl-N-acetylglucosaminyl-diphospho-decaprenol beta-1,3/1,4-galactofuranosyltransferase: ASU1_10605.
(5) Glycolipid 4 => Glycolipid 5. Reaction R12080. No gene is listed for this step.
